Regulon: Zpz_sc00047.1.g00410.1.am.mk targets (part 11 of 17)
Species: Zoysia pacifica
Database: PlantRegMap

Genes with the motif in their promoter, continued:
Zpz_sc01653.1.g00170.1.am.mk, Zpz_sc03024.1.g00090.1.am.mk, Zpz_sc00237.1.g00550.1.am.mk, Zpz_sc00734.1.g00020.1.sm.mkhc, Zpz_sc00535.1.g00210.1.sm.mk, Zpz_sc00004.1.g00360.1.sm.mkhc, Zpz_sc00021.1.g00600.1.am.mk, Zpz_sc00663.1.g00170.1.am.mk, Zpz_sc01066.1.g00280.1.am.mk, Zpz_sc02209.1.g00060.1.sm.mk, Zpz_sc02359.1.g00100.1.sm.mkhc, Zpz_sc03725.1.g00010.1.sm.mk, Zpz_sc01879.1.g00130.1.sm.mk, Zpz_sc02193.1.g00070.1.sm.mkhc, Zpz_sc02904.1.g00100.1.am.mk, Zpz_sc00022.1.g00220.1.sm.mk, Zpz_sc00148.1.g00130.1.sm.mk, Zpz_sc00237.1.g00560.1.am.mk, Zpz_sc03090.1.g00040.1.sm.mk, Zpz_sc00345.1.g00140.1.sm.mk, Zpz_sc00298.1.g00040.1.sm.mk, Zpz_sc00064.1.g00440.1.am.mkhc, Zpz_sc00592.1.g00060.1.sm.mk, Zpz_sc00357.1.g00070.1.am.mk, Zpz_sc01343.1.g00080.1.sm.mk,
Zpz_sc00055.1.g00600.1.sm.mk, Zpz_sc01733.1.g00190.1.sm.mkhc, Zpz_sc01128.1.g00130.1.sm.mk, Zpz_sc02479.1.g00080.1.sm.mkhc, Zpz_sc00956.1.g00120.1.am.mk, Zpz_sc02239.1.g00060.1.am.mkhc, Zpz_sc01212.1.g00010.1.sm.mkhc, Zpz_sc06282.1.g00010.1.am.mk, Zpz_sc00648.1.g00180.1.sm.mk, Zpz_sc00876.1.g00150.1.am.mkhc, Zpz_sc00591.1.g00260.1.sm.mkhc, Zpz_sc03266.1.g00050.1.sm.mk, Zpz_sc00197.1.g00260.1.am.mkhc, Zpz_sc02187.1.g00030.1.am.mk, Zpz_sc00486.1.g00270.1.sm.mkhc, Zpz_sc00053.1.g00150.1.sm.mkhc, Zpz_sc03076.1.g00010.1.am.mk, Zpz_sc02220.1.g00050.1.am.mkhc, Zpz_sc05161.1.g00020.1.sm.mk, Zpz_sc00053.1.g00630.1.am.mk, Zpz_sc01409.1.g00100.1.es.mkhc, Zpz_sc00123.1.g00130.1.sm.mkhc, Zpz_sc02114.1.g00140.1.sm.mkhc, Zpz_sc00411.1.g00030.1.sm.mk, Zpz_sc01098.1.g00110.1.sm.mk,
Zpz_sc00004.1.g00330.1.sm.mkhc, Zpz_sc01689.1.g00190.1.am.mk, Zpz_sc00026.1.g00480.1.am.mkhc, Zpz_sc02214.1.g00030.1.sm.mk, Zpz_sc03231.1.g00050.1.sm.mk, Zpz_sc02678.1.g00090.1.sm.mk, Zpz_sc02943.1.g00130.1.am.mk, Zpz_sc00735.1.g00240.1.am.mk, Zpz_sc03217.1.g00010.1.am.mk, Zpz_sc00611.1.g00040.1.am.mk, Zpz_sc02254.1.g00030.1.sm.mkhc, Zpz_sc00020.1.g00980.1.am.mk, Zpz_sc11170.1.g00010.1.am.mk, Zpz_sc01167.1.g00080.1.sm.mkhc, Zpz_sc00351.1.g00150.1.sm.mk, Zpz_sc03783.1.g00070.1.sm.mk, Zpz_sc02869.1.g00030.1.am.mkhc, Zpz_sc01088.1.g00080.1.am.mk, Zpz_sc00205.1.g00010.1.am.mk, Zpz_sc00005.1.g00070.1.am.mk, Zpz_sc00412.1.g00320.1.sm.mk, Zpz_sc00281.1.g00340.1.sm.mk, Zpz_sc03314.1.g00050.1.sm.mk, Zpz_sc01317.1.g00070.1.sm.mk, Zpz_sc04451.1.g00030.1.am.mk,
Zpz_sc00371.1.g00390.1.sm.mk, Zpz_sc02155.1.g00080.1.sm.mkhc, Zpz_sc01673.1.g00040.1.am.mk, Zpz_sc00306.1.g00180.1.sm.mk, Zpz_sc00307.1.g00060.1.sm.mkhc, Zpz_sc00027.1.g00200.1.am.mk, Zpz_sc04074.1.g00060.1.am.mk, Zpz_sc00062.1.g00210.1.sm.mkhc, Zpz_sc00099.1.g00260.1.am.mk, Zpz_sc00088.1.g00230.1.sm.mkhc, Zpz_sc00919.1.g00010.1.am.mk, Zpz_sc02518.1.g00010.1.am.mkhc, Zpz_sc00221.1.g00100.1.am.mkhc, Zpz_sc01350.1.g00080.1.am.mkhc, Zpz_sc02447.1.g00090.1.am.mk, Zpz_sc00437.1.g00110.1.sm.mkhc, Zpz_sc00472.1.g00180.1.sm.mkhc, Zpz_sc00339.1.g00130.1.sm.mkhc, Zpz_sc03994.1.g00030.1.sm.mkhc, Zpz_sc00077.1.g00620.1.am.mk, Zpz_sc03241.1.g00010.1.am.mk, Zpz_sc00598.1.g00130.1.sm.mkhc, Zpz_sc00011.1.g00330.1.am.mk, Zpz_sc00349.1.g00040.1.am.mk, Zpz_sc00113.1.g00420.1.am.mk,
Zpz_sc00712.1.g00120.1.am.mkhc, Zpz_sc00793.1.g00010.1.am.mk, Zpz_sc02275.1.g00120.1.sm.mk, Zpz_sc00522.1.g00100.1.sm.mkhc, Zpz_sc00070.1.g00100.1.am.mk, Zpz_sc00287.1.g00200.1.sm.mkhc, Zpz_sc00635.1.g00280.1.sm.mk, Zpz_sc02137.1.g00120.1.am.mk, Zpz_sc00336.1.g00010.1.am.mkhc, Zpz_sc06086.1.g00020.1.am.mk, Zpz_sc02312.1.g00040.1.sm.mkhc, Zpz_sc03538.1.g00010.1.sm.mkhc, Zpz_sc03813.1.g00020.1.sm.mkhc, Zpz_sc00301.1.g00330.1.sm.mkhc, Zpz_sc02117.1.g00050.1.sm.mkhc, Zpz_sc01439.1.g00050.1.sm.mkhc, Zpz_sc00096.1.g00360.1.sm.mk, Zpz_sc01746.1.g00060.1.am.mk, Zpz_sc00034.1.g00620.1.sm.mk, Zpz_sc01996.1.g00160.1.sm.mkhc, Zpz_sc01012.1.g00150.1.am.mk, Zpz_sc01014.1.g00050.1.sm.mkhc, Zpz_sc06683.1.g00010.1.am.mkhc, Zpz_sc02044.1.g00030.1.am.mk, Zpz_sc01966.1.g00120.1.sm.mkhc,
Zpz_sc03280.1.g00030.1.sm.mk, Zpz_sc03765.1.g00030.1.am.mk, Zpz_sc00385.1.g00320.1.am.mk, Zpz_sc00538.1.g00040.1.am.mk, Zpz_sc00621.1.g00050.1.sm.mk, Zpz_sc00234.1.g00090.1.am.mk, Zpz_sc00763.1.g00030.1.am.mk, Zpz_sc06964.1.g00020.1.am.mk, Zpz_sc00350.1.g00320.1.am.mk, Zpz_sc02550.1.g00030.1.am.mk, Zpz_sc00063.1.g00410.1.am.mk, Zpz_sc04982.1.g00020.1.sm.mk, Zpz_sc00893.1.g00090.1.am.mkhc, Zpz_sc02168.1.g00010.1.am.mk, Zpz_sc00660.1.g00050.1.sm.mk, Zpz_sc02385.1.g00020.1.am.mk, Zpz_sc03319.1.g00080.1.am.mk, Zpz_sc00042.1.g00440.1.am.mk, Zpz_sc00050.1.g00430.1.sm.mk, Zpz_sc02819.1.g00010.1.sm.mk, Zpz_sc02873.1.g00050.1.sm.mkhc, Zpz_sc04850.1.g00040.1.sm.mkhc, Zpz_sc00469.1.g00070.1.am.mk, Zpz_sc00299.1.g00180.1.am.mk, Zpz_sc01913.1.g00040.1.sm.mkhc,
Zpz_sc00274.1.g00120.1.sm.mkhc, Zpz_sc02867.1.g00050.1.sm.mk, Zpz_sc01419.1.g00100.1.sm.mk, Zpz_sc04393.1.g00030.1.am.mk, Zpz_sc00588.1.g00350.1.sm.mkhc, Zpz_sc01893.1.g00140.1.am.mk, Zpz_sc00834.1.g00120.1.sm.mk, Zpz_sc00030.1.g00650.1.sm.mk, Zpz_sc00589.1.g00150.1.am.mkhc, Zpz_sc00423.1.g00110.1.am.mk, Zpz_sc00868.1.g00120.1.am.mkhc, Zpz_sc00580.1.g00260.1.sm.mkhc, Zpz_sc00596.1.g00090.1.am.mk, Zpz_sc00634.1.g00050.1.am.mk, Zpz_sc02259.1.g00050.1.sm.mk, Zpz_sc00222.1.g00190.1.sm.mkhc, Zpz_sc01702.1.g00040.1.am.mk, Zpz_sc01533.1.g00140.1.am.mk, Zpz_sc01084.1.g00070.1.am.mk, Zpz_sc00160.1.g00160.1.sm.mkhc, Zpz_sc01611.1.g00150.1.am.mk, Zpz_sc01276.1.g00180.1.am.mk, Zpz_sc00361.1.g00430.1.sm.mkhc, Zpz_sc01718.1.g00040.1.sm.mkhc, Zpz_sc01118.1.g00160.1.sm.mk,
Zpz_sc02060.1.g00030.1.sm.mk, Zpz_sc00254.1.g00240.1.am.mk, Zpz_sc02770.1.g00020.1.am.mk, Zpz_sc01770.1.g00030.1.sm.mk, Zpz_sc01843.1.g00060.1.am.mkhc, Zpz_sc01218.1.g00280.1.sm.mkhc, Zpz_sc02201.1.g00020.1.sm.mk, Zpz_sc02366.1.g00090.1.sm.mkhc, Zpz_sc03014.1.g00020.1.sm.mkhc, Zpz_sc01251.1.g00130.1.sm.mkhc, Zpz_sc00006.1.g00110.1.am.mk, Zpz_sc00581.1.g00160.1.am.mk, Zpz_sc00565.1.g00140.1.am.mkhc, Zpz_sc02358.1.g00040.1.am.mk, Zpz_sc01405.1.g00030.1.am.mk, Zpz_sc00020.1.g01000.1.sm.mkhc, Zpz_sc00196.1.g00010.1.sm.mk, Zpz_sc01172.1.g00070.1.sm.mkhc, Zpz_sc00012.1.g00440.1.am.mkhc, Zpz_sc01720.1.g00200.1.es.mkhc, Zpz_sc00269.1.g00140.1.sm.mkhc, Zpz_sc02124.1.g00140.1.sm.mkhc, Zpz_sc01149.1.g00160.1.sm.mkhc, Zpz_sc00245.1.g00020.1.am.mk, Zpz_sc00010.1.g00430.1.am.mkhc,
Zpz_sc00175.1.g00240.1.am.mk, Zpz_sc02068.1.g00070.1.sm.mkhc, Zpz_sc00088.1.g00210.1.am.mkhc, Zpz_sc07995.1.g00010.1.am.mk, Zpz_sc05204.1.g00010.1.am.mk, Zpz_sc03612.1.g00010.1.sm.mkhc, Zpz_sc00714.1.g00050.1.sm.mk, Zpz_sc01729.1.g00120.1.sm.mk, Zpz_sc03565.1.g00030.1.sm.mk, Zpz_sc00579.1.g00300.1.am.mk, Zpz_sc00911.1.g00220.1.am.mkhc, Zpz_sc00896.1.g00050.1.am.mk, Zpz_sc00064.1.g00130.1.am.mk, Zpz_sc01483.1.g00150.1.am.mk, Zpz_sc01075.1.g00060.1.am.mk, Zpz_sc04005.1.g00010.1.am.mk, Zpz_sc00162.1.g00130.1.am.mk, Zpz_sc00534.1.g00230.1.sm.mk, Zpz_sc00115.1.g00470.1.sm.mk, Zpz_sc00376.1.g00160.1.sm.mk, Zpz_sc02416.1.g00120.1.am.mk, Zpz_sc02539.1.g00060.1.sm.mk, Zpz_sc01674.1.g00010.1.am.mk, Zpz_sc01927.1.g00060.1.sm.mkhc, Zpz_sc02465.1.g00120.1.sm.mkhc,
Zpz_sc01255.1.g00020.1.sm.mkhc, Zpz_sc04388.1.g00030.1.sm.mk, Zpz_sc00080.1.g00360.1.am.mk, Zpz_sc00146.1.g00580.1.sm.mkhc, Zpz_sc01172.1.g00190.1.am.mkhc, Zpz_sc03009.1.g00060.1.sm.mkhc, Zpz_sc00444.1.g00130.1.sm.mk, Zpz_sc01865.1.g00010.1.am.mk, Zpz_sc01101.1.g00060.1.sm.mkhc, Zpz_sc00823.1.g00200.1.sm.mk, Zpz_sc00792.1.g00050.1.am.mk, Zpz_sc00775.1.g00190.1.sm.mkhc, Zpz_sc02416.1.g00110.1.am.mk, Zpz_sc02795.1.g00030.1.sm.mk, Zpz_sc02624.1.g00020.1.sm.mkhc, Zpz_sc01376.1.g00020.1.am.mkhc, Zpz_sc00432.1.g00090.1.sm.mkhc, Zpz_sc00122.1.g00180.1.am.mk, Zpz_sc02133.1.g00130.1.sm.mk, Zpz_sc01843.1.g00090.1.am.mk, Zpz_sc02477.1.g00090.1.am.mk, Zpz_sc02421.1.g00060.1.sm.mk, Zpz_sc03673.1.g00010.1.am.mk, Zpz_sc02049.1.g00010.1.sm.mk, Zpz_sc00686.1.g00290.1.es.mkhc,
Zpz_sc01725.1.g00010.1.am.mk, Zpz_sc01310.1.g00060.1.am.mk, Zpz_sc00940.1.g00230.1.sm.mk, Zpz_sc01526.1.g00040.1.am.mk, Zpz_sc01699.1.g00050.1.am.mk, Zpz_sc00907.1.g00230.1.sm.mk, Zpz_sc00009.1.g00360.1.sm.mkhc, Zpz_sc04120.1.g00020.1.sm.mkhc, Zpz_sc01410.1.g00020.1.am.mk, Zpz_sc00084.1.g00020.1.am.mk, Zpz_sc02289.1.g00040.1.am.mk, Zpz_sc00336.1.g00070.1.sm.mkhc, Zpz_sc00013.1.g00510.1.sm.mk, Zpz_sc01043.1.g00060.1.sm.mkhc, Zpz_sc00706.1.g00160.1.sm.mk, Zpz_sc01511.1.g00100.1.sm.mkhc, Zpz_sc03849.1.g00010.1.sm.mkhc, Zpz_sc00311.1.g00480.1.am.mk, Zpz_sc01543.1.g00100.1.am.mk, Zpz_sc02108.1.g00060.1.am.mk, Zpz_sc00001.1.g01400.1.am.mk, Zpz_sc00063.1.g00250.1.am.mk, Zpz_sc00134.1.g00410.1.sm.mk, Zpz_sc00273.1.g00140.1.am.mk, Zpz_sc05195.1.g00020.1.sm.mk,
Zpz_sc02583.1.g00070.1.am.mkhc, Zpz_sc04931.1.g00010.1.am.mk, Zpz_sc00243.1.g00060.1.sm.mkhc, Zpz_sc03914.1.g00030.1.am.mkhc, Zpz_sc02428.1.g00030.1.am.mk, Zpz_sc01457.1.g00070.1.am.mk, Zpz_sc03910.1.g00030.1.am.mkhc, Zpz_sc00964.1.g00160.1.am.mk, Zpz_sc00545.1.g00060.1.am.mkhc, Zpz_sc00193.1.g00120.1.sm.mk, Zpz_sc02702.1.g00020.1.sm.mk, Zpz_sc03202.1.g00040.1.am.mk, Zpz_sc00628.1.g00120.1.sm.mk, Zpz_sc00243.1.g00040.1.sm.mk, Zpz_sc00174.1.g00310.1.am.mkhc, Zpz_sc00240.1.g00100.1.sm.mkhc, Zpz_sc00127.1.g00330.1.sm.mk, Zpz_sc03769.1.g00010.1.am.mkhc, Zpz_sc00438.1.g00320.1.sm.mk, Zpz_sc02467.1.g00020.1.sm.mk, Zpz_sc02996.1.g00140.1.am.mk, Zpz_sc01686.1.g00090.1.am.mk, Zpz_sc01746.1.g00050.1.am.mk, Zpz_sc02804.1.g00110.1.es.mkhc, Zpz_sc00649.1.g00130.1.sm.mkhc,
Zpz_sc02323.1.g00020.1.am.mk, Zpz_sc00225.1.g00180.1.sm.mk, Zpz_sc00783.1.g00210.1.sm.mkhc, Zpz_sc03369.1.g00030.1.am.mk, Zpz_sc01282.1.g00100.1.sm.mkhc, Zpz_sc02156.1.g00140.1.sm.mk, Zpz_sc00095.1.g00270.1.am.mkhc, Zpz_sc02506.1.g00140.1.sm.mkhc, Zpz_sc00635.1.g00100.1.sm.mk, Zpz_sc00053.1.g00310.1.sm.mkhc, Zpz_sc01919.1.g00090.1.am.mk, Zpz_sc01455.1.g00180.1.sm.mk, Zpz_sc06921.1.g00020.1.am.mk, Zpz_sc03356.1.g00020.1.sm.mk, Zpz_sc00938.1.g00160.1.sm.mkhc, Zpz_sc00024.1.g00020.1.am.mk, Zpz_sc00636.1.g00240.1.sm.mkhc, Zpz_sc02348.1.g00060.1.am.mk, Zpz_sc03776.1.g00010.1.am.mk, Zpz_sc03211.1.g00030.1.am.mk, Zpz_sc00666.1.g00130.1.am.mkhc, Zpz_sc00292.1.g00350.1.sm.mk, Zpz_sc03809.1.g00030.1.am.mk, Zpz_sc03864.1.g00030.1.am.mk, Zpz_sc00777.1.g00040.1.sm.mkhc,
Zpz_sc00506.1.g00180.1.sm.mk, Zpz_sc00719.1.g00110.1.am.mk, Zpz_sc01549.1.g00070.1.am.mk, Zpz_sc01871.1.g00140.1.am.mk, Zpz_sc00069.1.g00610.1.sm.mk, Zpz_sc09443.1.g00010.1.sm.mk, Zpz_sc03013.1.g00040.1.sm.mkhc, Zpz_sc00270.1.g00010.1.sm.mkhc, Zpz_sc02713.1.g00060.1.am.mk, Zpz_sc00208.1.g00250.1.sm.mkhc, Zpz_sc00362.1.g00070.1.sm.mk, Zpz_sc00426.1.g00180.1.am.mk, Zpz_sc06413.1.g00010.1.am.mk, Zpz_sc02395.1.g00030.1.am.mkhc, Zpz_sc02485.1.g00010.1.sm.mkhc, Zpz_sc03854.1.g00060.1.sm.mkhc, Zpz_sc00371.1.g00340.1.am.mkhc, Zpz_sc02919.1.g00100.1.am.mk, Zpz_sc00052.1.g00300.1.am.mkhc, Zpz_sc02155.1.g00020.1.sm.mkhc, Zpz_sc00001.1.g02600.1.sm.mk, Zpz_sc00152.1.g00250.1.am.mk, Zpz_sc07072.1.g00020.1.sm.mkhc, Zpz_sc00834.1.g00130.1.am.mk, Zpz_sc01716.1.g00150.1.sm.mk,
Zpz_sc02955.1.g00100.1.am.mk, Zpz_sc00281.1.g00350.1.sm.mkhc, Zpz_sc02009.1.g00090.1.sm.mk, Zpz_sc00181.1.g00570.1.am.mk, Zpz_sc02130.1.g00050.1.sm.mk, Zpz_sc00622.1.g00120.1.sm.mk, Zpz_sc00171.1.g00170.1.sm.mk, Zpz_sc02509.1.g00130.1.am.mk, Zpz_sc00186.1.g00150.1.sm.mkhc, Zpz_sc00606.1.g00350.1.am.mk, Zpz_sc00024.1.g00440.1.sm.mkhc, Zpz_sc01397.1.g00050.1.am.mk, Zpz_sc03591.1.g00050.1.am.mk, Zpz_sc00053.1.g00480.1.sm.mk, Zpz_sc07093.1.g00010.1.am.mk, Zpz_sc01720.1.g00160.1.am.mk, Zpz_sc00899.1.g00170.1.sm.mk, Zpz_sc01397.1.g00170.1.am.mk, Zpz_sc01642.1.g00130.1.sm.mk, Zpz_sc00533.1.g00290.1.am.mk, Zpz_sc02716.1.g00090.1.sm.mk, Zpz_sc01253.1.g00220.1.sm.mk, Zpz_sc04164.1.g00030.1.sm.mk, Zpz_sc01182.1.g00080.1.am.mk, Zpz_sc03094.1.g00020.1.am.mk,
Zpz_sc02025.1.g00080.1.sm.mkhc, Zpz_sc01483.1.g00210.1.am.mk, Zpz_sc01710.1.g00080.1.am.mk, Zpz_sc00050.1.g00910.1.sm.mk, Zpz_sc00818.1.g00060.1.sm.mkhc, Zpz_sc03980.1.g00010.1.am.mk, Zpz_sc03987.1.g00040.1.am.mk, Zpz_sc01625.1.g00090.1.sm.mkhc, Zpz_sc03741.1.g00010.1.sm.mk, Zpz_sc01232.1.g00010.1.sm.mk, Zpz_sc00174.1.g00620.1.sm.mkhc, Zpz_sc00134.1.g00340.1.am.mk, Zpz_sc01860.1.g00110.1.sm.mk, Zpz_sc01489.1.g00070.1.am.mk, Zpz_sc00087.1.g00030.1.sm.mkhc, Zpz_sc03500.1.g00020.1.sm.mkhc, Zpz_sc00120.1.g00020.1.am.mk, Zpz_sc01611.1.g00130.1.sm.mk, Zpz_sc01979.1.g00050.1.sm.mk, Zpz_sc00020.1.g00720.1.sm.mkhc, Zpz_sc01056.1.g00190.1.sm.mk, Zpz_sc00510.1.g00030.1.sm.mkhc, Zpz_sc00016.1.g00030.1.sm.mkhc, Zpz_sc00116.1.g00010.1.sm.mkhc, Zpz_sc02339.1.g00100.1.am.mk,
Zpz_sc01740.1.g00040.1.sm.mk, Zpz_sc00033.1.g00100.1.am.mk, Zpz_sc02144.1.g00150.1.am.mk, Zpz_sc01900.1.g00100.1.am.mk, Zpz_sc00799.1.g00030.1.sm.mk, Zpz_sc00149.1.g00170.1.sm.mkhc, Zpz_sc00358.1.g00420.1.es.mkhc, Zpz_sc03089.1.g00040.1.am.mk, Zpz_sc02336.1.g00110.1.am.mk, Zpz_sc00548.1.g00020.1.am.mk, Zpz_sc01776.1.g00040.1.sm.mk, Zpz_sc01979.1.g00020.1.am.mk, Zpz_sc00232.1.g00100.1.am.mk, Zpz_sc01893.1.g00180.1.am.mk, Zpz_sc04772.1.g00010.1.am.mk, Zpz_sc00148.1.g00340.1.am.mkhc, Zpz_sc00926.1.g00100.1.sm.mkhc, Zpz_sc00614.1.g00260.1.sm.mk, Zpz_sc00513.1.g00020.1.sm.mk, Zpz_sc01119.1.g00010.1.sm.mk, Zpz_sc00554.1.g00250.1.am.mk, Zpz_sc00735.1.g00060.1.sm.mk, Zpz_sc00001.1.g02990.1.sm.mkhc, Zpz_sc00408.1.g00090.1.am.mk, Zpz_sc00640.1.g00070.1.am.mkhc,
Zpz_sc03403.1.g00030.1.am.mk, Zpz_sc00161.1.g00470.1.sm.mkhc, Zpz_sc03175.1.g00030.1.sm.mkhc, Zpz_sc01226.1.g00080.1.sm.mk, Zpz_sc00095.1.g00650.1.sm.mkhc, Zpz_sc03334.1.g00010.1.sm.mkhc, Zpz_sc01343.1.g00030.1.sm.mk, Zpz_sc01182.1.g00050.1.sm.mk, Zpz_sc00482.1.g00040.1.sm.mkhc, Zpz_sc00780.1.g00020.1.am.mk, Zpz_sc00289.1.g00190.1.sm.mkhc, Zpz_sc00071.1.g00150.1.am.mk, Zpz_sc00977.1.g00080.1.sm.mk, Zpz_sc04656.1.g00030.1.sm.mk, Zpz_sc01810.1.g00040.1.am.mk, Zpz_sc00377.1.g00090.1.sm.mkhc, Zpz_sc01658.1.g00190.1.sm.mkhc, Zpz_sc01923.1.g00100.1.am.mk, Zpz_sc00635.1.g00170.1.am.mk, Zpz_sc00168.1.g00220.1.am.mk, Zpz_sc00090.1.g00630.1.am.mk, Zpz_sc00246.1.g00270.1.am.mk, Zpz_sc01696.1.g00180.1.am.mk, Zpz_sc01671.1.g00160.1.sm.mk, Zpz_sc02389.1.g00030.1.am.mk,
Zpz_sc02004.1.g00050.1.am.mk, Zpz_sc01476.1.g00060.1.sm.mk, Zpz_sc03047.1.g00040.1.sm.mk, Zpz_sc01860.1.g00020.1.sm.mkhc, Zpz_sc03703.1.g00010.1.sm.mkhc, Zpz_sc01952.1.g00140.1.am.mk, Zpz_sc01264.1.g00070.1.am.mk, Zpz_sc00068.1.g00220.1.sm.mk, Zpz_sc00309.1.g00220.1.sm.mkhc, Zpz_sc01116.1.g00070.1.sm.mk, Zpz_sc00008.1.g00040.1.am.mkhc, Zpz_sc01662.1.g00160.1.sm.mk, Zpz_sc03711.1.g00020.1.sm.mk, Zpz_sc01429.1.g00170.1.am.mk, Zpz_sc00833.1.g00010.1.am.mk, Zpz_sc02839.1.g00090.1.sm.mk, Zpz_sc00052.1.g00200.1.sm.mk, Zpz_sc01055.1.g00280.1.am.mk, Zpz_sc01484.1.g00100.1.sm.mk, Zpz_sc00007.1.g00500.1.am.mk, Zpz_sc01020.1.g00100.1.sm.mkhc, Zpz_sc01146.1.g00110.1.am.mkhc, Zpz_sc00107.1.g00440.1.sm.mkhc, Zpz_sc00035.1.g00260.1.sm.mk, Zpz_sc03136.1.g00050.1.sm.mkhc,
Zpz_sc00251.1.g00220.1.es.mkhc, Zpz_sc00138.1.g00150.1.sm.mkhc, Zpz_sc00448.1.g00010.1.sm.mk, Zpz_sc00184.1.g00080.1.am.mk, Zpz_sc02307.1.g00170.1.sm.mkhc, Zpz_sc00034.1.g00800.1.sm.mk, Zpz_sc03448.1.g00110.1.sm.mk, Zpz_sc00407.1.g00270.1.am.mkhc, Zpz_sc00021.1.g00530.1.am.mk, Zpz_sc01310.1.g00150.1.sm.mk, Zpz_sc00031.1.g00930.1.am.mk, Zpz_sc00039.1.g00350.1.am.mk, Zpz_sc00314.1.g00030.1.am.mk, Zpz_sc00001.1.g00720.1.am.mkhc, Zpz_sc01431.1.g00140.1.am.mk, Zpz_sc01027.1.g00110.1.sm.mk, Zpz_sc06317.1.g00010.1.am.mk, Zpz_sc00644.1.g00200.1.am.mkhc, Zpz_sc00062.1.g00470.1.am.mkhc, Zpz_sc00985.1.g00110.1.sm.mkhc, Zpz_sc00526.1.g00310.1.am.mk, Zpz_sc00057.1.g00380.1.sm.mk, Zpz_sc00554.1.g00300.1.am.mk, Zpz_sc00069.1.g00270.1.am.mk, Zpz_sc00097.1.g00520.1.am.mk,
Zpz_sc00077.1.g00740.1.sm.mk, Zpz_sc00496.1.g00060.1.sm.mk, Zpz_sc03758.1.g00070.1.sm.mk, Zpz_sc01035.1.g00030.1.am.mk, Zpz_sc01838.1.g00040.1.am.mk, Zpz_sc00168.1.g00580.1.am.mk, Zpz_sc00169.1.g00270.1.sm.mk, Zpz_sc02131.1.g00100.1.sm.mk, Zpz_sc03599.1.g00010.1.am.mk, Zpz_sc00522.1.g00180.1.am.mk, Zpz_sc00013.1.g00890.1.am.mk, Zpz_sc02361.1.g00040.1.sm.mkhc, Zpz_sc02468.1.g00020.1.sm.mkhc, Zpz_sc00529.1.g00330.1.am.mk, Zpz_sc03462.1.g00030.1.am.mk, Zpz_sc04679.1.g00010.1.sm.mk, Zpz_sc00867.1.g00020.1.sm.mk, Zpz_sc00981.1.g00070.1.sm.mkhc, Zpz_sc00448.1.g00140.1.am.mk, Zpz_sc02447.1.g00100.1.sm.mk, Zpz_sc00045.1.g00210.1.sm.mk, Zpz_sc01277.1.g00220.1.am.mk, Zpz_sc02924.1.g00080.1.am.mk, Zpz_sc00322.1.g00180.1.am.mk, Zpz_sc02469.1.g00020.1.am.mkhc,
Zpz_sc00596.1.g00030.1.am.mk, Zpz_sc00278.1.g00170.1.am.mkhc, Zpz_sc00159.1.g00070.1.am.mk, Zpz_sc00016.1.g00380.1.sm.mk, Zpz_sc03501.1.g00050.1.sm.mk, Zpz_sc03148.1.g00040.1.am.mk, Zpz_sc02634.1.g00050.1.am.mk, Zpz_sc04553.1.g00030.1.sm.mk, Zpz_sc02883.1.g00040.1.sm.mkhc, Zpz_sc00117.1.g00360.1.sm.mk, Zpz_sc02451.1.g00040.1.sm.mkhc, Zpz_sc00803.1.g00110.1.sm.mkhc, Zpz_sc04110.1.g00040.1.am.mkhc, Zpz_sc00125.1.g00350.1.sm.mkhc, Zpz_sc01154.1.g00120.1.am.mk, Zpz_sc03725.1.g00020.1.sm.mkhc, Zpz_sc00033.1.g00500.1.sm.mkhc, Zpz_sc00035.1.g00700.1.am.mk, Zpz_sc03755.1.g00020.1.sm.mk, Zpz_sc00304.1.g00020.1.sm.mkhc, Zpz_sc00660.1.g00080.1.am.mk, Zpz_sc00770.1.g00010.1.am.mk, Zpz_sc00024.1.g00200.1.sm.mk, Zpz_sc00279.1.g00330.1.am.mk, Zpz_sc01124.1.g00230.1.sm.mkhc,
Zpz_sc04623.1.g00020.1.am.mk, Zpz_sc00063.1.g00320.1.sm.mkhc, Zpz_sc00435.1.g00220.1.sm.mk, Zpz_sc02220.1.g00030.1.sm.mkhc, Zpz_sc00069.1.g00180.1.sm.mkhc, Zpz_sc00003.1.g00710.1.sm.mk, Zpz_sc00460.1.g00160.1.am.mk, Zpz_sc00586.1.g00100.1.sm.mk, Zpz_sc01972.1.g00070.1.am.mk, Zpz_sc00259.1.g00160.1.am.mkhc, Zpz_sc02094.1.g00130.1.sm.mkhc, Zpz_sc05386.1.g00030.1.am.mk, Zpz_sc00083.1.g00040.1.sm.mk, Zpz_sc00420.1.g00220.1.am.mkhc, Zpz_sc01812.1.g00040.1.am.mkhc, Zpz_sc04343.1.g00030.1.am.mk, Zpz_sc00818.1.g00170.1.sm.mkhc, Zpz_sc02741.1.g00050.1.am.mk, Zpz_sc00086.1.g00250.1.am.mk, Zpz_sc04370.1.g00030.1.sm.mkhc, Zpz_sc00972.1.g00070.1.sm.mk, Zpz_sc00096.1.g00610.1.sm.mkhc, Zpz_sc00168.1.g00200.1.sm.mkhc, Zpz_sc00364.1.g00080.1.sm.mk, Zpz_sc00224.1.g00100.1.am.mk,
Zpz_sc00309.1.g00130.1.am.mk, Zpz_sc01567.1.g00010.1.am.mk, Zpz_sc00029.1.g00810.1.sm.mkhc, Zpz_sc00703.1.g00290.1.es.mkhc, Zpz_sc02009.1.g00170.1.sm.mkhc, Zpz_sc02109.1.g00100.1.am.mk, Zpz_sc00378.1.g00140.1.am.mk, Zpz_sc00941.1.g00100.1.sm.mkhc, Zpz_sc01126.1.g00150.1.am.mk, Zpz_sc00336.1.g00440.1.sm.mkhc, Zpz_sc01402.1.g00030.1.am.mk, Zpz_sc00790.1.g00080.1.am.mkhc, Zpz_sc00557.1.g00210.1.am.mk, Zpz_sc00436.1.g00160.1.sm.mk, Zpz_sc00366.1.g00240.1.es.mkhc, Zpz_sc04482.1.g00020.1.am.mk, Zpz_sc02725.1.g00020.1.am.mk, Zpz_sc06446.1.g00020.1.am.mk, Zpz_sc00356.1.g00140.1.am.mk, Zpz_sc00607.1.g00220.1.am.mk, Zpz_sc00406.1.g00120.1.am.mk, Zpz_sc00854.1.g00080.1.am.mkhc, Zpz_sc02021.1.g00020.1.am.mk, Zpz_sc00153.1.g00070.1.sm.mkhc, Zpz_sc01201.1.g00200.1.sm.mkhc,
Zpz_sc00004.1.g00890.1.sm.mkhc, Zpz_sc02755.1.g00010.1.am.mk, Zpz_sc02411.1.g00030.1.am.mk, Zpz_sc02210.1.g00030.1.sm.mkhc, Zpz_sc03546.1.g00010.1.sm.mkhc, Zpz_sc02705.1.g00110.1.sm.mk, Zpz_sc00304.1.g00150.1.sm.mk, Zpz_sc00468.1.g00070.1.am.mk, Zpz_sc02463.1.g00140.1.sm.mk, Zpz_sc02593.1.g00130.1.sm.mk, Zpz_sc00188.1.g00180.1.am.mk, Zpz_sc00903.1.g00220.1.sm.mkhc, Zpz_sc00919.1.g00290.1.am.mk, Zpz_sc00530.1.g00310.1.sm.mkhc, Zpz_sc00045.1.g00560.1.am.mk, Zpz_sc00851.1.g00200.1.am.mk, Zpz_sc00219.1.g00260.1.sm.mkhc, Zpz_sc00540.1.g00110.1.sm.mk, Zpz_sc00338.1.g00020.1.sm.mk, Zpz_sc03525.1.g00060.1.sm.mkhc, Zpz_sc02125.1.g00080.1.am.mk, Zpz_sc00344.1.g00030.1.am.mk, Zpz_sc00403.1.g00080.1.sm.mkhc, Zpz_sc00200.1.g00460.1.sm.mkhc, Zpz_sc00865.1.g00140.1.sm.mkhc,
Zpz_sc03672.1.g00010.1.sm.mk, Zpz_sc02243.1.g00180.1.am.mk, Zpz_sc00217.1.g00290.1.sm.mkhc, Zpz_sc00104.1.g00640.1.am.mk, Zpz_sc05188.1.g00030.1.am.mkhc, Zpz_sc00496.1.g00140.1.sm.mkhc, Zpz_sc01126.1.g00220.1.sm.mk, Zpz_sc00025.1.g00440.1.sm.mk, Zpz_sc05062.1.g00010.1.am.mk, Zpz_sc00950.1.g00100.1.sm.mkhc, Zpz_sc00819.1.g00100.1.es.mkhc, Zpz_sc00025.1.g00470.1.am.mk, Zpz_sc00068.1.g00310.1.am.mk, Zpz_sc00973.1.g00040.1.sm.mk, Zpz_sc00029.1.g00260.1.sm.mk, Zpz_sc00522.1.g00340.1.sm.mk, Zpz_sc00276.1.g00290.1.am.mk, Zpz_sc00854.1.g00340.1.am.mk, Zpz_sc02922.1.g00040.1.sm.mk, Zpz_sc00349.1.g00060.1.es.mkhc, Zpz_sc00417.1.g00070.1.sm.mkhc, Zpz_sc00855.1.g00140.1.sm.mkhc, Zpz_sc00476.1.g00180.1.sm.mkhc, Zpz_sc01493.1.g00030.1.sm.mk, Zpz_sc03480.1.g00010.1.am.mk,
Zpz_sc00003.1.g01120.1.sm.mkhc, Zpz_sc04306.1.g00010.1.am.mk, Zpz_sc00830.1.g00080.1.sm.mkhc, Zpz_sc01081.1.g00090.1.sm.mk, Zpz_sc00031.1.g00250.1.sm.mk, Zpz_sc00292.1.g00070.1.am.mkhc, Zpz_sc01957.1.g00090.1.am.mk, Zpz_sc00177.1.g00190.1.am.mk, Zpz_sc00774.1.g00210.1.am.mk, Zpz_sc00001.1.g00190.1.am.mkhc, Zpz_sc00141.1.g00450.1.am.mk, Zpz_sc00080.1.g00230.1.am.mk, Zpz_sc01141.1.g00070.1.sm.mkhc, Zpz_sc02056.1.g00040.1.am.mk, Zpz_sc00870.1.g00150.1.sm.mk, Zpz_sc01216.1.g00030.1.sm.mkhc, Zpz_sc00875.1.g00030.1.sm.mkhc, Zpz_sc01202.1.g00120.1.sm.mk, Zpz_sc00844.1.g00240.1.sm.mkhc, Zpz_sc02030.1.g00050.1.am.mk, Zpz_sc00309.1.g00120.1.am.mk, Zpz_sc00316.1.g00360.1.am.mkhc, Zpz_sc03443.1.g00040.1.am.mk, Zpz_sc02195.1.g00060.1.am.mk, Zpz_sc00374.1.g00280.1.sm.mkhc,
Zpz_sc00414.1.g00170.1.am.mkhc, Zpz_sc00064.1.g00220.1.am.mk, Zpz_sc00209.1.g00190.1.am.mk, Zpz_sc00046.1.g00370.1.am.mkhc, Zpz_sc02744.1.g00020.1.am.mk, Zpz_sc00896.1.g00180.1.am.mk, Zpz_sc00888.1.g00050.1.sm.mk, Zpz_sc00818.1.g00250.1.sm.mkhc, Zpz_sc00648.1.g00090.1.am.mk, Zpz_sc02036.1.g00080.1.sm.mkhc, Zpz_sc00361.1.g00310.1.am.mk, Zpz_sc05000.1.g00010.1.am.mk, Zpz_sc04200.1.g00030.1.sm.mkhc, Zpz_sc00120.1.g00200.1.sm.mkhc, Zpz_sc00158.1.g00160.1.am.mk, Zpz_sc02240.1.g00090.1.am.mkhc, Zpz_sc00965.1.g00090.1.sm.mkhc, Zpz_sc00245.1.g00340.1.sm.mk, Zpz_sc00601.1.g00100.1.am.mk, Zpz_sc00518.1.g00180.1.am.mk, Zpz_sc00037.1.g00240.1.am.mk, Zpz_sc00462.1.g00010.1.am.mk, Zpz_sc00584.1.g00100.1.sm.mk, Zpz_sc00886.1.g00120.1.sm.mkhc, Zpz_sc01197.1.g00040.1.sm.mk,
Zpz_sc01782.1.g00070.1.am.mk, Zpz_sc01112.1.g00180.1.sm.mk, Zpz_sc00462.1.g00050.1.sm.mkhc, Zpz_sc03700.1.g00030.1.am.mk, Zpz_sc00269.1.g00150.1.sm.mkhc, Zpz_sc00622.1.g00160.1.sm.mkhc, Zpz_sc00589.1.g00020.1.sm.mkhc, Zpz_sc00774.1.g00220.1.sm.mkhc, Zpz_sc00091.1.g00420.1.am.mk, Zpz_sc00238.1.g00390.1.sm.mkhc, Zpz_sc00288.1.g00050.1.sm.mkhc, Zpz_sc03026.1.g00010.1.am.mk, Zpz_sc00817.1.g00200.1.sm.mkhc, Zpz_sc00148.1.g00410.1.am.mkhc, Zpz_sc00187.1.g00110.1.sm.mk, Zpz_sc04019.1.g00030.1.am.mk, Zpz_sc00064.1.g00280.1.am.mk, Zpz_sc00613.1.g00060.1.am.mk, Zpz_sc00517.1.g00360.1.sm.mk, Zpz_sc00954.1.g00060.1.sm.mk, Zpz_sc01160.1.g00190.1.sm.mk, Zpz_sc00779.1.g00120.1.sm.mk, Zpz_sc00645.1.g00060.1.am.mk, Zpz_sc01679.1.g00070.1.sm.mk, Zpz_sc00024.1.g00050.1.am.mk,
Zpz_sc00579.1.g00150.1.sm.mkhc, Zpz_sc04674.1.g00030.1.sm.mkhc, Zpz_sc01028.1.g00040.1.sm.mk, Zpz_sc05169.1.g00030.1.sm.mkhc, Zpz_sc00013.1.g01010.1.sm.mk, Zpz_sc00295.1.g00020.1.sm.mk, Zpz_sc01324.1.g00060.1.am.mk, Zpz_sc00077.1.g00520.1.am.mkhc, Zpz_sc00013.1.g00270.1.am.mkhc, Zpz_sc01712.1.g00140.1.am.mk, Zpz_sc00556.1.g00240.1.sm.mkhc, Zpz_sc00226.1.g00160.1.sm.mkhc, Zpz_sc02782.1.g00060.1.am.mk, Zpz_sc00002.1.g01740.1.am.mk, Zpz_sc04755.1.g00040.1.sm.mkhc, Zpz_sc00339.1.g00360.1.am.mk, Zpz_sc01673.1.g00010.1.am.mk, Zpz_sc07153.1.g00010.1.am.mk, Zpz_sc04217.1.g00010.1.am.mk, Zpz_sc03437.1.g00010.1.sm.mkhc, Zpz_sc00896.1.g00110.1.sm.mkhc, Zpz_sc00782.1.g00220.1.am.mk, Zpz_sc00146.1.g00410.1.sm.mkhc, Zpz_sc02894.1.g00060.1.am.mkhc, Zpz_sc02557.1.g00010.1.am.mk,
Zpz_sc02825.1.g00030.1.sm.mkhc, Zpz_sc02750.1.g00010.1.sm.mkhc, Zpz_sc01579.1.g00040.1.sm.mk, Zpz_sc00090.1.g00100.1.sm.mkhc, Zpz_sc01482.1.g00130.1.am.mkhc, Zpz_sc00606.1.g00230.1.sm.mkhc, Zpz_sc01317.1.g00080.1.sm.mkhc, Zpz_sc03415.1.g00040.1.am.mk, Zpz_sc00421.1.g00150.1.sm.mk, Zpz_sc03622.1.g00020.1.sm.mkhc, Zpz_sc01636.1.g00050.1.sm.mk, Zpz_sc00279.1.g00020.1.sm.mk, Zpz_sc01795.1.g00050.1.am.mk, Zpz_sc00322.1.g00250.1.sm.mk, Zpz_sc00794.1.g00140.1.sm.mk, Zpz_sc00931.1.g00050.1.am.mk, Zpz_sc01789.1.g00130.1.sm.mkhc, Zpz_sc05076.1.g00030.1.am.mk, Zpz_sc01714.1.g00080.1.sm.mk, Zpz_sc00426.1.g00300.1.am.mkhc, Zpz_sc02364.1.g00020.1.sm.mk, Zpz_sc02281.1.g00080.1.sm.mk, Zpz_sc00368.1.g00120.1.sm.mk, Zpz_sc00254.1.g00310.1.sm.mk, Zpz_sc00322.1.g00260.1.sm.mkhc,
Zpz_sc01221.1.g00070.1.sm.mk, Zpz_sc00071.1.g00090.1.sm.mk, Zpz_sc00135.1.g00130.1.sm.mkhc, Zpz_sc00417.1.g00100.1.sm.mkhc, Zpz_sc00869.1.g00200.1.sm.mk, Zpz_sc00339.1.g00210.1.sm.mk, Zpz_sc01389.1.g00010.1.am.mk, Zpz_sc01845.1.g00060.1.sm.mkhc, Zpz_sc00033.1.g00520.1.sm.mkhc, Zpz_sc00811.1.g00020.1.am.mk, Zpz_sc01241.1.g00260.1.am.mk, Zpz_sc02651.1.g00050.1.sm.mkhc, Zpz_sc00200.1.g00280.1.sm.mkhc, Zpz_sc01230.1.g00100.1.am.mkhc, Zpz_sc00365.1.g00030.1.sm.mkhc, Zpz_sc00064.1.g00190.1.sm.mkhc, Zpz_sc00460.1.g00250.1.am.mk, Zpz_sc00470.1.g00110.1.sm.mkhc, Zpz_sc00539.1.g00240.1.sm.mk, Zpz_sc00687.1.g00340.1.sm.mk, Zpz_sc11550.1.g00010.1.am.mk, Zpz_sc00811.1.g00220.1.sm.mkhc, Zpz_sc01509.1.g00150.1.am.mkhc, Zpz_sc00109.1.g00540.1.sm.mkhc, Zpz_sc02668.1.g00010.1.am.mk,
Zpz_sc03877.1.g00020.1.sm.mk, Zpz_sc00394.1.g00100.1.sm.mk, Zpz_sc01438.1.g00070.1.am.mk, Zpz_sc08403.1.g00010.1.am.mk, Zpz_sc02278.1.g00040.1.sm.mkhc, Zpz_sc00141.1.g00120.1.am.mk, Zpz_sc00015.1.g01080.1.am.mk, Zpz_sc00962.1.g00110.1.sm.mkhc, Zpz_sc00449.1.g00010.1.am.mk, Zpz_sc01628.1.g00030.1.am.mk, Zpz_sc01255.1.g00150.1.am.mk, Zpz_sc01645.1.g00010.1.am.mk, Zpz_sc00534.1.g00070.1.am.mk, Zpz_sc00620.1.g00070.1.am.mk, Zpz_sc03787.1.g00010.1.sm.mkhc, Zpz_sc00058.1.g00700.1.sm.mkhc, Zpz_sc00907.1.g00240.1.am.mk, Zpz_sc01430.1.g00080.1.sm.mkhc, Zpz_sc00007.1.g00470.1.sm.mk, Zpz_sc02924.1.g00090.1.am.mk, Zpz_sc00301.1.g00130.1.am.mk, Zpz_sc00448.1.g00270.1.sm.mkhc, Zpz_sc03240.1.g00010.1.sm.mk, Zpz_sc00059.1.g00040.1.sm.mk, Zpz_sc03075.1.g00040.1.sm.mk,
Zpz_sc07254.1.g00010.1.am.mk, Zpz_sc00043.1.g00580.1.am.mkhc, Zpz_sc01335.1.g00070.1.am.mk, Zpz_sc00800.1.g00070.1.am.mk, Zpz_sc02964.1.g00110.1.sm.mk, Zpz_sc01710.1.g00010.1.sm.mk, Zpz_sc00441.1.g00140.1.sm.mk, Zpz_sc05203.1.g00030.1.sm.mk, Zpz_sc00367.1.g00020.1.sm.mkhc, Zpz_sc01368.1.g00210.1.sm.mkhc, Zpz_sc00282.1.g00490.1.sm.mkhc, Zpz_sc00610.1.g00130.1.sm.mkhc, Zpz_sc00765.1.g00080.1.es.mkhc, Zpz_sc00556.1.g00180.1.sm.mk, Zpz_sc04924.1.g00010.1.sm.mkhc, Zpz_sc01915.1.g00010.1.sm.mkhc, Zpz_sc01279.1.g00050.1.sm.mk, Zpz_sc00060.1.g00370.1.sm.mkhc, Zpz_sc02128.1.g00010.1.sm.mk, Zpz_sc02125.1.g00070.1.am.mk, Zpz_sc01138.1.g00090.1.am.mk, Zpz_sc02468.1.g00050.1.sm.mkhc, Zpz_sc01654.1.g00030.1.am.mk, Zpz_sc02310.1.g00010.1.sm.mkhc, Zpz_sc00499.1.g00120.1.sm.mk
